NADH dehydrogenase in Stanieria cyanosphaera PCC 7437

Genome GCF_000317575.1 (Cyanobacteriota); 12 of 15 orthologous groups present.

- NuoB, NADH:ubiquinone oxidoreductase 20 kD subunit (chain B) or related Fe-S oxidoreductase (COG0377; EC 7.1.1.2): STA7437_RS06845 (WP_150109043.1, 242 aa)
  a ubiquinone + NADH + 5 H(+)(in) = a ubiquinol + NAD(+) + 4 H(+)(out)
- NuoD, NADH:ubiquinone oxidoreductase 49 kD subunit (chain D) (COG0649; EC 7.1.1.2): STA7437_RS19205 (WP_015195046.1, 394 aa)
  a ubiquinone + NADH + 5 H(+)(in) = a ubiquinol + NAD(+) + 4 H(+)(out)
- NuoK, NADH:ubiquinone oxidoreductase subunit 11 or 4L (chain K) (COG0713; EC 7.1.1.2): STA7437_RS04210 (WP_015192130.1, 101 aa)
  a ubiquinone + NADH + 5 H(+)(in) = a ubiquinol + NAD(+) + 4 H(+)(out)
- NuoA, NADH:ubiquinone oxidoreductase subunit 3 (chain A) (COG0838; EC 7.1.1.2): STA7437_RS06850 (WP_015192648.1, 120 aa)
  a ubiquinone + NADH + 5 H(+)(in) = a ubiquinol + NAD(+) + 4 H(+)(out)
- NuoJ, NADH:ubiquinone oxidoreductase subunit 6 (chain J) (COG0839; EC 7.1.1.2): STA7437_RS04215 (WP_015192131.1, 204 aa)
  a ubiquinone + NADH + 5 H(+)(in) = a ubiquinol + NAD(+) + 4 H(+)(out)
- NuoC, NADH:ubiquinone oxidoreductase 27 kD subunit (chain C) (COG0852; EC 7.1.1.2): STA7437_RS06840 (WP_015192646.1, 177 aa)
  a ubiquinone + NADH + 5 H(+)(in) = a ubiquinol + NAD(+) + 4 H(+)(out)
- NuoH, NADH:ubiquinone oxidoreductase subunit 1 (chain H) (COG1005; EC 7.1.1.2): STA7437_RS04225 (WP_015192133.1, 372 aa)
  a ubiquinone + NADH + 5 H(+)(in) = a ubiquinol + NAD(+) + 4 H(+)(out)
- NuoN, NADH:ubiquinone oxidoreductase subunit 2 (chain N) (COG1007; EC 7.1.1.2): STA7437_RS02815 (WP_015191857.1, 525 aa)
  a ubiquinone + NADH + 5 H(+)(in) = a ubiquinol + NAD(+) + 4 H(+)(out)
- NuoM, NADH:ubiquinone oxidoreductase subunit 4 (chain M) (COG1008; EC 7.1.1.2): STA7437_RS01630 (WP_015191626.1, 485 aa), STA7437_RS09180 (WP_015193108.1, 506 aa), STA7437_RS13965 (WP_015194036.1, 532 aa), STA7437_RS16470 (WP_015194523.1, 561 aa), STA7437_RS20735 (WP_015195346.1, 534 aa)
  a ubiquinone + NADH + 5 H(+)(in) = a ubiquinol + NAD(+) + 4 H(+)(out)
- NuoL, Membrane H+-translocase/NADH:ubiquinone oxidoreductase subunit 5 (chain L)/Multisubunit Na+/H+ antiporter, MnhA subunit (COG1009; EC 7.1.1.2): STA7437_RS01625 (WP_015191625.1, 632 aa), STA7437_RS05975 (WP_015192474.1, 677 aa), STA7437_RS09170 (WP_015193106.1, 620 aa)
  a ubiquinone + NADH + 5 H(+)(in) = a ubiquinol + NAD(+) + 4 H(+)(out)
- NuoI, Formate hydrogenlyase subunit 6/NADH:ubiquinone oxidoreductase 23 kD subunit (chain I) (COG1143; EC 7.1.1.2): STA7437_RS04220 (WP_015192132.1, 198 aa), STA7437_RS07770 (WP_015192831.1, 134 aa), STA7437_RS17260 (WP_015194674.1, 74 aa)
  a ubiquinone + NADH + 5 H(+)(in) = a ubiquinol + NAD(+) + 4 H(+)(out)
- NuoE, NADH:ubiquinone oxidoreductase 24 kD subunit (chain E) (COG1905; EC 7.1.1.2): STA7437_RS19345 (WP_015195074.1, 198 aa)
  a ubiquinone + NADH + 5 H(+)(in) = a ubiquinol + NAD(+) + 4 H(+)(out)
Not found in this genome: NuoG (COG1034), NuoF (COG1894), NDUFA12 (COG3761)
